A KEGG organism pathway
Organism: Streptococcus lutetiensis (Prokaryotes > Bacteria > Bacilli > Streptococcus)
Genes are placed on KEGG's reference pathway by orthology. The organism may not use every step.

Reactions
* L-Alanine <=> D-Alanine (R00401, EC 5.1.1.1). Catalysed by alanine racemase: KE3_1738.
* D-Alanine => D-Alanyl-D-alanine. ATP + 2 D-Alanine <=> ADP + Orthophosphate + D-Alanyl-D-alanine (R01150, EC 6.3.2.4). Catalysed by D-alanine-D-alanine ligase: KE3_0608.
* D-Alanine => O-D-Alanyl-poly(ribitol phosphate). ATP + D-Alanine + Poly(ribitol phosphate) <=> AMP + Diphosphate + O-D-Alanyl-poly(ribitol phosphate) (R02718, EC 6.1.1.13). Catalysed by D-alanine--poly(phosphoribitol) ligase subunit 1: KE3_1862; D-alanine--poly(phosphoribitol) ligase subunit 2: KE3_1860.
* D-Glutamate => UDP-N-acetylmuramoyl-L-alanyl-D-glutamate. ATP + UDP-N-acetylmuramoyl-L-alanine + D-Glutamate <=> ADP + Orthophosphate + UDP-N-acetylmuramoyl-L-alanyl-D-glutamate (R02783, EC 6.3.2.9). Catalysed by UDP-N-acetylmuramoylalanine--D-glutamate ligase: KE3_0553.
* L-Glutamate <=> D-Glutamate (R00260, EC 5.1.1.3). Catalysed by glutamate racemase: KE3_1663.
* meso-2,6-Diaminoheptanedioate => L-Lysine. meso-2,6-Diaminoheptanedioate <=> L-Lysine + CO2 (R00451, EC 4.1.1.20). Catalysed by diaminopimelate decarboxylase: KE3_1665.

This pathway is D-Amino acid metabolism - Streptococcus lutetiensis.
KEGG pathway slu00470
Class: Metabolism > Metabolism of other amino acids
